DUMP biosynthesis in Aureibaculum marinum

Class: Pyrimidine metabolism. Proteins placed by automatic annotation (unreviewed entries).

Sub-pathway: dUMP from dCTP (dUTP route)
Step 2 of 2: dUTP diphosphatase (EC 3.6.1.23). Genes: dut (EGM88_08320, A0A3N4PE37)
  dUTP + H2O = dUMP + diphosphate + H(+) [RHEA:10248]
